Acetyl-CoA biosynthesis in Thermothielavioides terrestris NRRL 8126

Class: Metabolic intermediate biosynthesis. Proteins placed by automatic annotation (unreviewed entries).

Sub-pathway: acetyl-CoA from acetate
Step 1 of 2: acetate kinase (EC 2.7.2.1). Genes: THITE_2113096 (G2R1K7)
  acetate + ATP = acetyl phosphate + ADP [RHEA:11352]
